MapMan bin: RNA processing > RNA modification > mRNA methylation > adenosine N6-methylation
Species: Dioscorea dumetorum
Database: MapMan bin assignment (PLAZA 5.0)
Identifier: 16.5.8.1
Parent bin: RNA processing > RNA modification > mRNA methylation
Child terms with annotated genes: RNA processing > RNA modification > mRNA methylation > adenosine N6-methylation > adenosine N6-methyltransferase complex (6); RNA processing > RNA modification > mRNA methylation > adenosine N6-methylation > E3 ubiquitin ligase (HAKAI) (1)

RNA processing > RNA modification > mRNA methylation > adenosine N6-methylation > adenosine N6-methyltransferase complex (6):
DDU407G0678, DDU115G0050, DDU506G0002, DDU556G1260, DDU613G0832, DDU582G0013

RNA processing > RNA modification > mRNA methylation > adenosine N6-methylation > E3 ubiquitin ligase (HAKAI) (1):
- DDU469G0147
